Organism: Tepidibacter 8C15b, genome GCF_934924865.1 (Clostridia); 9 of 11 orthologous groups of one pathway present.

- ThiC, 4-amino-2-methyl-5-hydroxymethylpyrimidine (HMP) synthase ThiC (COG0422; EC 4.1.99.17): M2214_RS03005 (WP_248482677.1, 445 aa)
- ThiD, Hydroxymethylpyrimidine/phosphomethylpyrimidine kinase (COG0351; EC 2.7.1.49;EC 2.7.4.7): M2214_RS02630 (WP_248482542.1, 272 aa)
- ThiS, Sulfur carrier protein ThiS (COG2104): M2214_RS03025 (WP_248482685.1, 64 aa)
- ThiE, Thiamine monophosphate synthase (COG0352; EC 2.5.1.3): M2214_RS02650 (WP_248482550.1, 204 aa), M2214_RS03000 (WP_248482675.1, 194 aa)
- ThiI, Adenylyl- and sulfurtransferase ThiI (COG0301; EC 2.8.1.4): M2214_RS03360 (WP_248482799.1, 391 aa)
- ThiG, Thiazole synthase ThiGH, ThiG subunit (COG2022; EC 2.8.1.10): M2214_RS03015 (WP_305879815.1, 258 aa)
- ThiH, 2-iminoacetate synthase ThiH (COG1060; EC 4.1.99.19): M2214_RS03010 (WP_248482679.1, 367 aa), M2214_RS14950 (WP_248480555.1, 457 aa)
- ThiM, Hydroxyethylthiazole kinase (COG2145; EC 2.7.1.50): M2214_RS02635 (WP_248482544.1, 260 aa)
- ThiN, Thiamine pyrophosphokinase (COG1564; EC 2.7.6.2): M2214_RS05155 (WP_248483475.1, 211 aa)
Not found in this genome: ThiL (COG0611), ThiR (COG1992)

Pathway or system: Thiamine biosynthesis.
